Pathway: RNA degradation - Candidatus Riesia sp. GBBU
KEGG pathway rig03018
Organism: Candidatus Riesia sp. GBBU (Prokaryotes > Bacteria > Enterobacteria > Riesia)
Derived from the reference map by orthology, which does not show that the pathway is active here.
Only part of this genome's gene assignments is listed here.
Class: Genetic Information Processing > Folding, sorting and degradation

The correct processing, quality control and turnover of cellular RNA molecules are critical to many aspects in the expression of genetic information. In eukaryotes, two major pathways of mRNA decay exist and both pathways are initiated by poly(A) shortening of the mRNA. In the 5' to 3' pathway, this is followed by decapping which then permits the 5' to 3' exonucleolytic degradation of transcripts. In the 3' to 5' pathway, the exosome, a large multisubunit complex, plays a key role. The exosome exists in archaeal cells, too. In bacteria, endoribonuclease E, a key enzyme involved in RNA decay and processing, organizes a protein complex called degradosome. RNase E or R interacts with the phosphate-dependent exoribonuclease polynucleotide phosphorylase, DEAD-box helicases, and additional factors in the RNA-degrading complex.

Genes:
- AOQ88_00885: polyribonucleotide nucleotidyltransferase [K00962; EC 2.7.7.8]
- eno (AOQ88_00690): enolase 1/2/3 [K01689; EC 4.2.1.11]
- rho (AOQ88_00785): transcription termination factor Rho [K03628]
- dnaK (AOQ88_02045): molecular chaperone DnaK [K04043]
- dnaK (AOQ88_02405): molecular chaperone DnaK [K04043]
- groEL (AOQ88_01080): chaperonin GroEL [K04077; EC 5.6.1.7]
